Pantothenate/CoA biosynthesis in Anaerocolumna cellulosilytica SN021

Genome GCF_014218335.1 (Clostridia); 4 of 13 orthologous groups present.

- PanE, Ketopantoate reductase (COG1893; EC 1.1.1.169): acsn021_RS07940 (WP_184094306.1, 311 aa)
- PanD, Aspartate 1-decarboxylase (COG0853; EC 4.1.1.11): acsn021_RS03015 (WP_184095401.1, 127 aa), acsn021_RS08735 (WP_184091346.1, 118 aa)
- CoaD, Phosphopantetheine adenylyltransferase (COG0669; EC 2.7.7.3): acsn021_RS15190 (WP_184094765.1, 162 aa)
- CoaE, Dephospho-CoA kinase (COG0237; EC 2.7.1.24): acsn021_RS13915 (WP_184093866.1, 203 aa)
Not found in this genome: PanB (COG0413), GadA (COG0076), PanC (COG0414), aPPS (COG1701), CoaA (COG1072), PanK (COG5146), PoK (COG1829), CoaBC (COG0452), CAB4 (COG1019)
